Pathway: RNA degradation - Methylophaga pinxianii
KEGG pathway mpin03018
Organism: Methylophaga pinxianii (Prokaryotes > Bacteria > other Gammaproteobacteria > Methylophaga)
Projected from a reference pathway through KEGG orthologs, so not all of it need apply to this organism.
Class: Genetic Information Processing > Folding, sorting and degradation

## Genes
LGT42_002920: RNA pyrophosphohydrolase [K08311; EC 3.6.1.-]
LGT42_005120: Rne/Rng family ribonuclease [K08300; EC 3.1.26.12]
rhlB (LGT42_005405): ATP-dependent RNA helicase RhlB [K03732; EC 5.6.2.7]
eno (LGT42_010515): phosphopyruvate hydratase [K01689; EC 4.2.1.11]
pnp (LGT42_011945): polyribonucleotide nucleotidyltransferase [K00962; EC 2.7.7.8]
rnr (LGT42_006765): ribonuclease R [K12573; EC 3.1.13.1]
LGT42_013110: DEAD/DEAH box helicase [K05592; EC 5.6.2.7]
recQ (LGT42_000195): DNA helicase RecQ [K03654; EC 5.6.2.4]
rho (LGT42_006965): transcription termination factor Rho [K03628]
LGT42_010185: ribonuclease J [K12574; EC 3.1.-.-]
dnaK (LGT42_000350): molecular chaperone DnaK [K04043]
groL (LGT42_002985): chaperonin GroEL [K04077; EC 5.6.1.7]
hfq (LGT42_006975): RNA chaperone Hfq [K03666]
ppk1 (LGT42_008930): polyphosphate kinase 1 [K00937; EC 2.7.4.1]
pcnB (LGT42_007050): polynucleotide adenylyltransferase PcnB [K00970; EC 2.7.7.19]
